A KEGG organism pathway
Organism: Paracidovorax citrulli (Prokaryotes > Bacteria > Betaproteobacteria > Paracidovorax)
The steps and any description are KEGG's general ones. This genome's genes are matched to them by orthology.

## Genes
* Aave_2052: DNA mismatch repair protein MutS [K03555]
* Aave_1300: DNA mismatch repair protein MutL [K03572]
* Aave_0646: UvrD/REP helicase [K03657; EC 5.6.2.4]
* Aave_0675: UvrD/REP helicase [K03657; EC 5.6.2.4]
* Aave_1916: ATP-dependent DNA helicase UvrD [K03657; EC 5.6.2.4]
* Aave_3186: UvrD/REP helicase [K03657; EC 5.6.2.4]
* Aave_3236: Exodeoxyribonuclease I subunit C [K01141; EC 3.1.11.1]
* Aave_2567: Exodeoxyribonuclease VII large subunit [K03601; EC 3.1.11.6]
* Aave_2013: exodeoxyribonuclease VII, small subunit [K03602; EC 3.1.11.6]
* Aave_3702: exonuclease RecJ [K07462; EC 3.1.-.-]
* Aave_0559: single-strand binding protein/Primosomal replication protein n [K03111]
* Aave_2684: single-strand binding protein/Primosomal replication protein n [K03111]
* Aave_4713: single-strand binding protein [K03111]
* Aave_3240: DNA polymerase III, alpha subunit [K02337; EC 2.7.7.7]
* Aave_0002: DNA polymerase III, beta subunit [K02338; EC 2.7.7.7]
* Aave_2644: DNA polymerase III, subunits gamma and tau [K02343; EC 2.7.7.7]
* Aave_4546: DNA polymerase III, delta subunit [K02340; EC 2.7.7.7]
* Aave_3411: DNA-directed DNA polymerase [K02341; EC 2.7.7.7]
* Aave_0016: DNA-directed DNA polymerase [K02342; EC 2.7.7.7]
* Aave_2449: DNA polymerase III, epsilon subunit [K02342; EC 2.7.7.7]
* Aave_3161: DNA polymerase III chi subunit, HolC [K02339; EC 2.7.7.7]
* Aave_2841: DNA ligase, NAD-dependent [K01972; EC 6.5.1.2]
* Aave_1638: D12 class N6 adenine-specific DNA methyltransferase [K06223; EC 2.1.1.72]
* Aave_2898: D12 class N6 adenine-specific DNA methyltransferase [K06223; EC 2.1.1.72]
* Aave_4108: D12 class N6 adenine-specific DNA methyltransferase [K06223; EC 2.1.1.72]

Name of this pathway: Mismatch repair - Paracidovorax citrulli
KEGG pathway aav03430
Class: Genetic Information Processing > Replication and repair

DNA mismatch repair (MMR) is a highly conserved biological pathway that plays a key role in maintaining genomic stability. MMR corrects DNA mismatches generated during DNA replication, thereby preventing mutations from becoming permanent in dividing cells. MMR also suppresses homologous recombination and was recently shown to play a role in DNA damage signaling. Defects in MMR are associated with genome-wide instability, predisposition to certain types of cancer including HNPCC, resistance to certain chemotherapeutic agents, and abnormalities in meiosis and sterility in mammalian systems. The Escherichia coli MMR pathway has been extensively studied and is well characterized. In E. coli, the mismatch-activated MutS-MutL-ATP complex licenses MutH to incise the nearest unmethylated GATC sequence. UvrD and an exonuclease generate a gap. This gap is filled by pol III and DNA ligase. The GATC sites are then methylated by Dam. Several human MMR proteins have been identified based on their homology to E. coli MMR proteins. These include human homologs of MutS and MutL. Although E. coli MutS and MutL proteins are homodimers, human MutS and MutL homologs are heterodimers. The role of hemimethylated dGATC sites as a signal for strand discrimination is not conserved from E. coli to human. Human MMR is presumed to be nick-directed in vivo, and is thought to discriminate daughter and template strands using a strand-specific nick.
